L-proline degradation into L-glutamate in Aspergillus nomiae NRRL 13137

Class: Amino-acid degradation. Proteins placed by automatic annotation (unreviewed entries).

Sub-pathway: L-glutamate from L-proline
Step 2 of 2: L-glutamate gamma-semialdehyde dehydrogenase (EC 1.2.1.88). Genes: ANOM_008576 (A0A0L1IU15), ANOM_005618 (A0A0L1J2J7), ANOM_001564 (A0A0L1JE42)
  L-glutamate 5-semialdehyde + NAD(+) + H2O = L-glutamate + NADH + 2 H(+) [RHEA:30235]
